# NOD-like receptor signaling pathway - Molothrus aeneus (bronzed cowbird)
KEGG pathway maen04621
Organism: Molothrus aeneus (bronzed cowbird) (Eukaryotes > Animals > Birds > Passeriformes)
Genes are placed on KEGG's reference pathway by orthology. The organism may not use every step.
Only part of this genome's gene assignments is listed here.
Class: Organismal Systems > Immune system

## Interactions and regulation (reference wiring, genes placed by orthology)
  Key: -> activation, -| inhibition, => induced expression, =| repressed expression, --- binding, -+- dissociation, ..> indirect effect, -/- lost interaction, ... state change.
  SUGT1 -> NOD1
  NOD1 -> ATG16L1; RIPK2
  ATG16L1 --- ATG5
  ATG16L1 -> GABARAPL2/GABARAPL1
  ATG5 -> GABARAPL2/GABARAPL1
  RIPK2 -> IKBKG
  IKBKG --- CHUK/IKBKB
  CHUK/IKBKB phosphorylates NFKBIA
  NFKBIA -+- NFKB1/RELA
  NFKB1/RELA -> IL1B; IL18; 136565025 [CCL5]; CAMP/136556280 [CAMP]
  RIPK2 -> TAB1/TAB2/TAB3; TRAF3
  TAB1/TAB2/TAB3 --- MAP3K7
  MAP3K7 -> CHUK/IKBKB; MAPK1; MAPK10/MAPK8/MAPK9; MAPK11 group (MAPK11, MAPK12, MAPK13, MAPK14) (phosphorylation)
  MAPK1 -> JUN (phosphorylation)
  JUN -> IL1B; IL18; 136565025 [CCL5]; CAMP/136556280 [CAMP]
  MAPK11 group -> JUN (phosphorylation)
  MAPK10/MAPK8/MAPK9 -> JUN (phosphorylation)
  XIAP -> RIPK2 (ubiquitination)
  136553317 [BIRC2_3] -> RIPK2 (ubiquitination)
  CARD9 -> RIPK2
  TRAF2/TRAF5/TRAF6 -> RIPK2
  TNFAIP3 -> RIPK2
  NLRX1 -| MAVS
  MAVS -> TRAF3
  PLCB4/PLCB1/PLCB2 -> D-myo-Inositol 1,4,5-trisphosphate
  D-myo-Inositol 1,4,5-trisphosphate -> ITPR1/ITPR2
  ITPR1/ITPR2 -> Calcium cation
  IFNAR2 -> JAK1; TYK2
  JAK1 --- TYK2
  JAK1 -> STAT1
  NAMPT -> CYBB
  CYBB --- CYBA
  L-Homocysteine -> CYBB
  DHX33 --- MAVS
  MAVS --- MFN1/MFN2
  MYD88 -> IRAK4
  IRAK4 --- TRAF6
  IRAK4 -> IKBKG
  NFKBIA -> NFKB1/RELA (dissociation)
  TRAF6 --- IKBKG
  RHOA -> PKN2
  TBK1 -> NFKB1/RELA

## Genes
  CTSB (136555073): cathepsin B [K01363; EC 3.4.22.1]
  BCL2 (136562440): apoptosis regulator Bcl-2 [K02161]
  NFKB1 (136555478): nuclear factor NF-kappa-B p105 subunit [K02580]
  TRAF2 (136564649): TNF receptor-associated factor 2 [K03173; EC 2.3.2.27]
  TRAF3 (136558187): TNF receptor-associated factor 3 [K03174]
  TRAF6 (136557437): TNF receptor-associated factor 6 [K03175; EC 2.3.2.27]
  PANX1 (136553298): pannexin 1 [K03443]
  NAMPT (136557200): nicotinamide phosphoribosyltransferase [K03462; EC 2.4.2.12]
  TXN2 (136556671): thioredoxin [K03671]
  136568856: thioredoxin [K03671]
  MAPK1 (136564195): mitogen-activated protein kinase 1/3 [K04371; EC 2.7.11.24]
  136558785: caspase-8-like isoform X1 [K04398; EC 3.4.22.61]
  TAB1 (136556877): TAK1-binding protein 1 [K04403]
  TAB2 (136554674): TAK1-binding protein 2 [K04404]
  MAP3K7 (136555014): mitogen-activated protein kinase kinase kinase 7 [K04427; EC 2.7.11.25]
  MAPK10 (136555388): mitogen-activated protein kinase 8/9/10 (c-Jun N-terminal kinase) [K04440; EC 2.7.11.24]
  MAPK8 (136559758): mitogen-activated protein kinase 8/9/10 (c-Jun N-terminal kinase) [K04440; EC 2.7.11.24]
  MAPK9 (136563238): mitogen-activated protein kinase 8/9/10 (c-Jun N-terminal kinase) [K04440; EC 2.7.11.24]
  MAPK11 (136557093): p38 MAP kinase [K04441; EC 2.7.11.24]
  MAPK12 (136557094): p38 MAP kinase [K04441; EC 2.7.11.24]
  MAPK13 (136566320): p38 MAP kinase [K04441; EC 2.7.11.24]
  MAPK14 (136566321): p38 MAP kinase [K04441; EC 2.7.11.24]
  JUN (136559918): transcription factor AP-1 [K04448]
  CHUK (136559336): inhibitor of nuclear factor kappa-B kinase subunit alpha [K04467; EC 2.7.11.10]
  RHOA (136561515): Ras homolog gene family, member A [K04513]
  IL1B (136567730): interleukin 1 beta [K04519]
  BCL2L1 (136563992): Bcl-2-like 1 (apoptosis regulator Bcl-X) [K04570]
  XIAP (136562630): E3 ubiquitin-protein ligase XIAP [K04725; EC 2.3.2.27]
  MYD88 (136560518): myeloid differentiation primary response protein MyD88 [K04729]
  IRAK4 (136556560): interleukin-1 receptor-associated kinase 4 [K04733; EC 2.7.11.1]
  NFKBIA (136557825): NF-kappa-B inhibitor alpha [K04734]
  RELA (136570181): transcription factor p65 [K04735]
  ITPR1 (136561783): inositol 1,4,5-triphosphate receptor type 1 [K04958]
  ITPR2 (136556372): inositol 1,4,5-triphosphate receptor type 2 [K04959]
  TRPM7 (136562385): transient receptor potential cation channel subfamily M member 7 [K04982; EC 2.7.11.1]
  IFNAR2 (136553809): interferon receptor 2 [K05131]
  TBK1 (136556946): TANK-binding kinase 1 [K05410; EC 2.7.11.10]
  IL18 (136565776): interleukin 18 [K05482]
  TICAM1 (136567005): toll-like receptor adapter molecule 1 [K05842]
  PLCB4 (136554198): phosphatidylinositol phospholipase C, beta [K05858; EC 3.1.4.11]
  PLCB1 (136554199): phosphatidylinositol phospholipase C, beta [K05858; EC 3.1.4.11]
  PLCB2 (136557681): phosphatidylinositol phospholipase C, beta [K05858; EC 3.1.4.11]
  VDAC1 (136562984): voltage-dependent anion channel protein 1 [K05862]
  MFN2 (136565316): mitofusin 2 [K06030; EC 3.6.5.-]
  PRKCD (136561509): novel protein kinase C delta type [K06068; EC 2.7.11.13]
  YWHAE (136565207): 14-3-3 protein epsilon [K06630]
  IKBKB (136567611): inhibitor of nuclear factor kappa-B kinase subunit beta [K07209; EC 2.7.11.10]
  IKBKG (136570004): inhibitor of nuclear factor kappa-B kinase subunit gamma [K07210]
  CYBA (136561192): cytochrome b-245, alpha polypeptide [K08009]
  ATG5 (136555044): autophagy-related protein 5 [K08339]
  GABARAPL2 (136561401): GABA(A) receptor-associated protein [K08341]
  GABARAPL1 (136568410): GABA(A) receptor-associated protein [K08341]
  NOD1 (136571338): nucleotide-binding oligomerization domain-containing protein 1 [K08727]
  RIPK2 (136555357): receptor-interacting serine/threonine-protein kinase 2 [K08846; EC 2.7.11.1]
  TRAF5 (136555244): TNF receptor-associated factor 5 [K09849]
  JAK1 (136559970): Janus kinase 1 [K11217; EC 2.7.10.2]
  TYK2 (136569958): non-receptor tyrosine-protein kinase TYK2 [K11219; EC 2.7.10.2]
  STAT1 (136558635): signal transducer and activator of transcription 1 [K11220]
  TNFAIP3 (136553929): tumor necrosis factor, alpha-induced protein 3 [K11859; EC 3.4.19.12]
  BRCC3 (136562642): BRCA1/BRCA2-containing complex subunit 3 [K11864; EC 3.4.19.-]
  136565025: C-C motif chemokine 5 [K12499]
  MAVS (136555777): mitochondrial antiviral-signaling protein [K12648]
  TANK (136558788): TRAF family member-associated NF-kappa-B activator [K12650]
  NLRX1 (136565768): NLR family member X1 [K12653]
  TAB3 (136553724): TAK1-binding protein 3 [K12793]
  CARD9 (136564764): caspase recruitment domain-containing protein 9 [K12794]
  SUGT1 (136553474): suppressor of G2 allele of SKP1 [K12795]
  PSTPIP1 (136561957): proline-serine-threonine phosphatase interacting protein 1 [K12804]
  136556280: cathelicidin antimicrobial peptide [K13916]
  CAMP (136558251): cathelicidin antimicrobial peptide [K13916]
  VDAC2 (136559183): voltage-dependent anion channel protein 2 [K15040]
  VDAC3 (136567613): voltage-dependent anion channel protein 3 [K15041]
  136553317: baculoviral IAP repeat-containing protein 2/3 [K16060]
  DHX33 (136565190): ATP-dependent RNA helicase DHX33 [K17820; EC 5.6.2.6]
  ATG16L1 (136560729): autophagy-related protein 16-1 [K17890]
  MCU (136559256): calcium uniporter protein, mitochondrial [K20858]
  NEK7 (136559997): serine/threonine-protein kinase Nek7 [K20876; EC 2.7.11.34]
  TP53BP1 (136561984): tumor suppressor p53-binding protein 1 [K20915]
  MFN1 (136560491): mitofusin 1 [K21356; EC 3.6.5.-]
  CYBB (136571304): NADPH oxidase 2 [K21421; EC 1.-.-.-]
  PKN2 (136559916): serine/threonine-protein kinase N2 [K23691; EC 2.7.11.13]
